Organism: Myxacorys almedinensis A. Proteins placed by automatic annotation (unreviewed entries).

Member: aconitate hydratase (EC 4.2.1.3); 2-methylisocitrate dehydratase (EC 4.2.1.99). Genes: acnB (GS601_00860, A0A8J7YX92)
  citrate = D-threo-isocitrate [RHEA:10336]
  (2S,3R)-3-hydroxybutane-1,2,3-tricarboxylate = 2-methyl-cis-aconitate + H2O [RHEA:17941]

Pathway: propanoate degradation (organic acid metabolism) in Myxacorys almedinensis A.
